Sulfur relay system - Bacillus rugosus
KEGG pathway bry04122
Organism: Bacillus rugosus (Prokaryotes > Bacteria > Bacilli > Bacillus)
Genes are placed on KEGG's reference pathway by orthology. The organism may not use every step.
Class: Genetic Information Processing > Folding, sorting and degradation

Interactions and regulation (reference wiring, genes placed by orthology):
- Key: -> activation, -| inhibition, => induced expression, =| repressed expression, --- binding, -+- dissociation, ..> indirect effect, -/- lost interaction, ... state change.
- M0696_13730 [iscS]/M0696_13920 [iscS]/M0696_14760 [iscS] -> M0696_13190 [tusA]
- moaD --- M0696_07800 [moeB]
- moaD -> M0696_07815 [MOCS2B]
- M0696_13730 [iscS]/M0696_13920 [iscS]/M0696_14760 [iscS] -> M0696_07800 [moeB]
- M0696_13730 [iscS]/M0696_13920 [iscS]/M0696_14760 [iscS] -> thiI
- thiI --- thiF
- thiS -> thiF

Genes:
- M0696_13730: cysteine desulfurase [K04487; EC 2.8.1.7]
- M0696_13920: IscS subfamily cysteine desulfurase [K04487; EC 2.8.1.7]
- M0696_14760: cysteine desulfurase [K04487; EC 2.8.1.7]
- M0696_13190: sulfurtransferase TusA family protein [K04085; EC 2.8.1.-]
- mnmA (M0696_13725): tRNA 2-thiouridine(34) synthase MnmA [K00566; EC 2.8.1.13]
- M0696_07815: molybdenum cofactor biosynthesis protein MoaE [K03635; EC 2.8.1.12]
- moaA (M0696_18660): GTP 3',8-cyclase MoaA [K03639; EC 4.1.99.22]
- moaD (M0696_07820): molybdopterin converting factor subunit 1 [K03636]
- M0696_07800: molybdopterin-synthase adenylyltransferase MoeB [K21029; EC 2.7.7.80]
- moaC (M0696_03360): cyclic pyranopterin monophosphate synthase MoaC [K03637; EC 4.6.1.17]
- M0696_14695: molybdenum cofactor biosynthesis protein MoaB [K03638; EC 2.7.7.75]
- thiI (M0696_14755): tRNA 4-thiouridine(8) synthase ThiI [K03151; EC 2.8.1.4]
- thiS (M0696_06435): sulfur carrier protein ThiS [K03154]
- thiF (M0696_06445): thiazole biosynthesis adenylyltransferase ThiF [K03148; EC 2.7.7.73]
